Organism: Angiostrongylus costaricensis. Proteins placed by automatic annotation (unreviewed entries).

Member: 2-methoxy-6-polyprenyl-1,4-benzoquinol methylase (EC 2.1.1.201). Genes: ACOC_LOCUS7248 (A0A0R3PPT2)
  a 2-methoxy-6-(all-trans-polyprenyl)benzene-1,4-diol + S-adenosyl-L-methionine = a 5-methoxy-2-methyl-3-(all-trans-polyprenyl)benzene-1,4-diol + S-adenosyl-L-homocysteine + H(+) [RHEA:28286]
Member: 4-hydroxybenzoate polyprenyltransferase (EC 2.5.1.39). Genes: ACOC_LOCUS300 (A0A158PD59)
  an all-trans-polyprenyl diphosphate + 4-hydroxybenzoate = a 4-hydroxy-3-(all-trans-polyprenyl)benzoate + diphosphate [RHEA:44504]
  all-trans-decaprenyl diphosphate + 4-hydroxybenzoate = 4-hydroxy-3-(all-trans-decaprenyl)benzoate + diphosphate [RHEA:44564]
  all-trans-nonaprenyl diphosphate + 4-hydroxybenzoate = 4-hydroxy-3-(all-trans-nonaprenyl)benzoate + diphosphate [RHEA:17709]
Member: 3-demethoxyubiquinol 3-hydroxylase (EC 1.14.99.60). Genes: ACOC_LOCUS3463 (A0A0R3PGN3)
  a 5-methoxy-2-methyl-3-(all-trans-polyprenyl)benzene-1,4-diol + AH2 + O2 = a 3-demethylubiquinol + A + H2O [RHEA:50908]
Member: 4-hydroxy-3-methoxy-5-polyprenylbenzoate decarboxylase (EC 4.1.1.130). Genes: ACOC_LOCUS6531 (A0A0R3PNB9)
  a 4-hydroxy-3-methoxy-5-(all-trans-polyprenyl)benzoate + H(+) = a 2-methoxy-6-(all-trans-polyprenyl)phenol + CO2 [RHEA:81179]

Pathway: ubiquinone biosynthesis (cofactor biosynthesis) in Angiostrongylus costaricensis.
